A KEGG organism pathway
Organism: Hymenobacter latericius (Prokaryotes > Bacteria > Bacteroidota > Hymenobacter)
Genes are placed on KEGG's reference pathway by orthology. The organism may not use every step.
Only part of this genome's gene assignments is listed here.

Reactions
(R)-Methylmalonyl-CoA <=> Succinyl-CoA (R00833, EC 5.4.99.2). Catalysed by methylmalonyl-CoA mutase: scpA (OIS50_19355).
Hydrogen peroxide => Oxygen. 2 Hydrogen peroxide <=> Oxygen + 2 H2O (R00009, EC 1.11.1.6). Catalysed by catalase: OIS50_14110.
Glycine => Ammonia. Glycine + Tetrahydrofolate + NAD+ <=> 5,10-Methylenetetrahydrofolate + Ammonia + CO2 + NADH + H+ (R01221, EC 1.4.1.27). Catalysed by dihydrolipoyl dehydrogenase: lpdA (OIS50_09140), lpdA (OIS50_13010); glycine cleavage system T protein (aminomethyltransferase): gcvT (OIS50_00230); glycine cleavage system H protein: gcvH (OIS50_12125).
Isocitrate => Glyoxylate. Isocitrate <=> Succinate + Glyoxylate (R00479, EC 4.1.3.1). Catalysed by isocitrate/methylisocitrate lyase: aceA (OIS50_00270).
(S)-Malate <=> Oxaloacetate. (S)-Malate + NAD+ <=> Oxaloacetate + NADH + H+ (R00342, EC 1.1.1.37). Catalysed by malate dehydrogenase: mdh (OIS50_10040).
L-Glutamate => L-Glutamine. ATP + L-Glutamate + Ammonia <=> ADP + Orthophosphate + L-Glutamine (R00253, EC 6.3.1.2). Catalysed by glutamine synthetase: OIS50_04105.
Acetate => Acetyl-CoA. ATP + Acetate + CoA <=> AMP + Diphosphate + Acetyl-CoA (R00235, EC 6.2.1.1). Catalysed by acetyl-CoA synthetase: acs (OIS50_06220).

Name of this pathway: Glyoxylate and dicarboxylate metabolism - Hymenobacter latericius
KEGG pathway hyq00630
Class: Metabolism > Carbohydrate metabolism

Modules complete in this genome
Glyoxylate cycle (M00012)
